MapMan bin: Protein modification > phosphorylation > CMGC protein kinase superfamily > protein kinase (GSK)
Species: Magnolia biondii
Database: MapMan bin assignment (PLAZA 5.0)
Identifier: 18.4.3.4
Parent bin: Protein modification > phosphorylation > CMGC protein kinase superfamily

Genes assigned to this bin (5):
- MBI19_g32702_MAGBIO
- MBI18_g40412_MAGBIO
- MBI07_g09554_MAGBIO
- MBI12_g15169_MAGBIO
- MBI16_g27081_MAGBIO
